# Photosynthesis > photophosphorylation > linear electron flow > ferredoxin-NADP reductase (FNR) activity > ferredoxin-NADP oxidoreductase

Organism: Chondrus crispus
Source: MapMan bin assignment (Mercator4 X4, Ensembl Plants 39)

Genes assigned to this bin (1):
- CHC_T00008519001 (Ferredoxin-NADP+ oxidoreductase)

Identifier: 1.1.5.2.1
Parent bin: Photosynthesis > photophosphorylation > linear electron flow > ferredoxin-NADP reductase (FNR) activity
